Organism: Bordetella genomosp. 4. Proteins placed by automatic annotation (unreviewed entries).

Sub-pathway: (S)-dihydroorotate from bicarbonate
Step 1 of 3: carbamoyl-phosphate synthase (glutamine-hydrolyzing) (EC 6.3.5.5); glutaminase (EC 3.5.1.2). Genes: carA (CAL20_06005, A0A261UCN7)
  hydrogencarbonate + L-glutamine + 2 ATP + H2O = carbamoyl phosphate + L-glutamate + 2 ADP + phosphate + 2 H(+) [RHEA:18633]
  L-glutamine + H2O = L-glutamate + NH4(+) [RHEA:15889]
Step 1 of 3: carbamoyl-phosphate synthase (glutamine-hydrolyzing) (EC 6.3.5.5); carbamoyl-phosphate synthase (ammonia) (EC 6.3.4.16). Genes: carB (CAL20_06010, A0A261UE94)
  hydrogencarbonate + L-glutamine + 2 ATP + H2O = carbamoyl phosphate + L-glutamate + 2 ADP + phosphate + 2 H(+) [RHEA:18633]
  hydrogencarbonate + NH4(+) + 2 ATP = carbamoyl phosphate + 2 ADP + phosphate + 2 H(+) [RHEA:18029]
Step 2 of 3: aspartate carbamoyltransferase (EC 2.1.3.2). Genes: CAL20_09465 (A0A261U7N3)
  carbamoyl phosphate + L-aspartate = N-carbamoyl-L-aspartate + phosphate + H(+) [RHEA:20013]
Step 3 of 3: dihydroorotase (EC 3.5.2.3). Genes: pyrC (CAL20_04590, A0A261URP1)
  (S)-dihydroorotate + H2O = N-carbamoyl-L-aspartate + H(+) [RHEA:24296]

Sub-pathway: orotate from (S)-dihydroorotate (quinone route)
Step 1 of 1: dihydroorotate dehydrogenase (quinone) (EC 1.3.5.2). Genes: pyrD (CAL20_05190, A0A261UD13)
  (S)-dihydroorotate + a quinone = orotate + a quinol [RHEA:30187]

Sub-pathway: UMP from orotate
Step 1 of 2: orotate phosphoribosyltransferase (EC 2.4.2.10). Genes: pyrE (CAL20_24120, A0A261TMM0), pyrE (CAL20_04090, A0A261UT84)
  orotidine 5'-phosphate + diphosphate = orotate + 5-phospho-alpha-D-ribose 1-diphosphate [RHEA:10380]
Step 2 of 2: orotidine-5'-phosphate decarboxylase (EC 4.1.1.23). Genes: pyrF (CAL20_20420, A0A261TUK1)
  orotidine 5'-phosphate + H(+) = UMP + CO2 [RHEA:11596]

Pathway: UMP biosynthesis via de novo pathway (pyrimidine metabolism) in Bordetella genomosp. 4.
